Fructose and mannose metabolism - Limibacterium fermenti
KEGG pathway lfg00051
Organism: Limibacterium fermenti (Prokaryotes > Bacteria > Bacteroidota > Limibacterium)
Projected from a reference pathway through KEGG orthologs, so not all of it need apply to this organism.
Only part of this genome's gene assignments is listed here.
Class: Metabolism > Carbohydrate metabolism

Reactions:
* D-Mannose 6-phosphate <=> D-Mannose 1-phosphate (R01818, EC 5.4.2.8). Catalysed by phosphomannomutase: glmM (ABNK31_14865).
* GDP-mannose => GDP-4-dehydro-6-deoxy-D-mannose. GDP-mannose <=> GDP-4-dehydro-6-deoxy-D-mannose + H2O (R00888, EC 4.2.1.47). Catalysed by GDPmannose 4,6-dehydratase: gmd (ABNK31_05030).
* D-Fructose 6-phosphate => D-Fructose 1,6-bisphosphate. ATP + D-Fructose 6-phosphate <=> ADP + D-Fructose 1,6-bisphosphate (R00756, EC 2.7.1.11). Catalysed by 6-phosphofructokinase 1: pfkA (ABNK31_10680).
* D-Glyceraldehyde 3-phosphate <=> Glycerone phosphate (R01015, EC 5.3.1.1). Catalysed by triosephosphate isomerase (TIM): tpiA (ABNK31_15615).
* L-Rhamnulose => L-Rhamnulose 1-phosphate. ATP + L-Rhamnulose <=> ADP + L-Rhamnulose 1-phosphate (R03014, EC 2.7.1.5). Catalysed by rhamnulokinase: rhaB (ABNK31_06995).
* alpha-D-Glucose <=> D-Fructose (R00878, EC 5.3.1.5). Catalysed by xylose isomerase: xylA (ABNK31_11895).
* D-Mannitol 1-phosphate <=> Mannitol. D-Mannitol 1-phosphate + H2O <=> Mannitol + Orthophosphate (R02167, EC 3.1.3.22). Catalysed by mannitol-1-/sugar-/sorbitol-6-/2-deoxyglucose-6-phosphatase: hxpB (ABNK31_08465).

Modules complete in this genome:
* GDP-Man biosynthesis, Fru-6P => GDP-Man (M01000)
